# Methane metabolism - Mycobacterium kokjensenii
KEGG pathway mkk00680
Organism: Mycobacterium kokjensenii (Prokaryotes > Bacteria > Actinomycetota > Mycolicibacter)
Projected from a reference pathway through KEGG orthologs, so not all of it need apply to this organism.
Only part of this genome's gene assignments is listed here.
Class: Metabolism > Energy metabolism

## Serine biosynthesis, glycerate-3P => serine (module M00020, complete in this genome)
1. 3-Phospho-D-glycerate => 3-Phosphonooxypyruvate. 3-Phospho-D-glycerate + NAD+ <=> 3-Phosphonooxypyruvate + NADH + H+ (R01513, EC 1.1.1.95). Catalysed by D-3-phosphoglycerate dehydrogenase / 2-oxoglutarate reductase: serA (MU0083_002522).
2. 3-Phosphonooxypyruvate => O-Phospho-L-serine. O-Phospho-L-serine + 2-Oxoglutarate <=> 3-Phosphonooxypyruvate + L-Glutamate (R04173, EC 2.6.1.52). Catalysed by phosphoserine aminotransferase: serC (MU0083_000755).
3. O-Phospho-L-serine => L-Serine. O-Phospho-L-serine + H2O <=> L-Serine + Orthophosphate (R00582, EC 3.1.3.3). Catalysed by phosphoserine phosphatase: serB (MU0083_002575).

## Further reactions
* Glycine => L-Serine. 5,10-Methylenetetrahydrofolate + Glycine + H2O <=> Tetrahydrofolate + L-Serine (R00945, EC 2.1.2.1). Catalysed by glycine hydroxymethyltransferase: glyA (MU0083_000977).
* 2-Phospho-D-glycerate <=> Phosphoenolpyruvate. 2-Phospho-D-glycerate <=> Phosphoenolpyruvate + H2O (R00658, EC 4.2.1.11). Catalysed by enolase 1/2/3: eno (MU0083_000927).
* Acetyl phosphate <=> Acetyl-CoA. Acetyl-CoA + Orthophosphate <=> CoA + Acetyl phosphate (R00230, EC 2.3.1.8). Catalysed by phosphate acetyltransferase: pta (MU0083_002800).
* Acetate <=> Acetyl-CoA. ATP + Acetate + CoA <=> AMP + Diphosphate + Acetyl-CoA (R00235, EC 6.2.1.1). Catalysed by acetyl-CoA synthetase: acs (MU0083_003561).
* (2S)-2-Phospholactate => (2S)-Lactyl-2-diphospho-5'-guanosine. (2S)-2-Phospholactate + GTP <=> (2S)-Lactyl-2-diphospho-5'-guanosine + Diphosphate (R09397, EC 2.7.7.68). Catalysed by 2-phospho-L-lactate/phosphoenolpyruvate guanylyltransferase: cofC (MU0083_002503).
* (2S)-Lactyl-2-diphospho-5'-guanosine + 7,8-Didemethyl-8-hydroxy-5-deazariboflavin => Coenzyme F420-0. 7,8-Didemethyl-8-hydroxy-5-deazariboflavin + (2S)-Lactyl-2-diphospho-5'-guanosine <=> Coenzyme F420-0 + GMP (R09398, EC 2.7.8.28). Catalysed by LPPG:FO 2-phospho-L-lactate transferase: cofD (MU0083_002786).
* Glycerone phosphate <=> D-Fructose 1,6-bisphosphate. D-Fructose 1,6-bisphosphate <=> Glycerone phosphate + D-Glyceraldehyde 3-phosphate (R01068, EC 4.1.2.13). Catalysed by fructose-bisphosphate aldolase, class II: fbaA (MU0083_000301).
* D-Fructose 1,6-bisphosphate => D-Fructose 6-phosphate. D-Fructose 1,6-bisphosphate + H2O <=> D-Fructose 6-phosphate + Orthophosphate (R00762, EC 3.1.3.11). Catalysed by fructose-1,6-bisphosphatase II: glpX (MU0083_000990).
* L-Serine => 5,10-Methylenetetrahydromethanopterin. L-Serine + 5,6,7,8-Tetrahydromethanopterin <=> 5,10-Methylenetetrahydromethanopterin + Glycine + H2O (R09099, EC 2.1.2.1). Catalysed by glycine hydroxymethyltransferase: glyA.
* Phosphoenolpyruvate => Enolpyruvoyl-2-diphospho-5'-guanosine. Phosphoenolpyruvate + GTP <=> Enolpyruvoyl-2-diphospho-5'-guanosine + Diphosphate (R12646, EC 2.7.7.105). Catalysed by 2-phospho-L-lactate/phosphoenolpyruvate guanylyltransferase: cofC.
* Enolpyruvoyl-2-diphospho-5'-guanosine + 7,8-Didemethyl-8-hydroxy-5-deazariboflavin => Dehydro coenzyme F420-0. Enolpyruvoyl-2-diphospho-5'-guanosine + 7,8-Didemethyl-8-hydroxy-5-deazariboflavin <=> GMP + Dehydro coenzyme F420-0 (R12648, EC 2.7.8.28). Catalysed by LPPG:FO 2-phospho-L-lactate transferase: cofD.

## Modules complete in this genome
* Serine biosynthesis, glycerate-3P => serine (M00020)
